A KEGG organism pathway
Organism: Marinobacter alkaliphilus (Prokaryotes > Bacteria > other Gammaproteobacteria > Marinobacter)
Genes are placed on KEGG's reference pathway by orthology. The organism may not use every step.

[Reaction sequence 1]
(1) Choline => Betaine aldehyde. Choline + Acceptor <=> Betaine aldehyde + Reduced acceptor (R01025, EC 1.1.99.1). Catalysed by choline dehydrogenase: betA (PBN92_19450).
(2) Betaine aldehyde => Betaine. Betaine aldehyde + NAD+ + H2O <=> Betaine + NADH + 2 H+ (R02565, EC 1.2.1.8). Catalysed by betaine-aldehyde dehydrogenase: betB (PBN92_19455). Alternatively: Betaine aldehyde + NADP+ + H2O <=> Betaine + NADPH + 2 H+ (R02566, EC 1.2.1.8). Catalysed by betaine-aldehyde dehydrogenase: betB.

[Reaction sequence 2 (genes listed for only part of it)]
(1) Tetrahydrofolate <=> 5,10-Methylenetetrahydrofolate. 5,10-Methylenetetrahydrofolate + Glycine + H2O <=> Tetrahydrofolate + L-Serine (R00945, EC 2.1.2.1). Catalysed by glycine hydroxymethyltransferase: PBN92_03740.
(2) 5,10-Methylenetetrahydrofolate <=> 5,10-Methenyltetrahydrofolate. 5,10-Methylenetetrahydrofolate + NADP+ <=> 5,10-Methenyltetrahydrofolate + NADPH (R01220, EC 1.5.1.5). Catalysed by methylenetetrahydrofolate dehydrogenase (NADP+) / methenyltetrahydrofolate cyclohydrolase: folD (PBN92_08150).
(3) 5,10-Methenyltetrahydrofolate <=> 10-Formyltetrahydrofolate. 5,10-Methenyltetrahydrofolate + H2O <=> 10-Formyltetrahydrofolate + H+ (R01655, EC 3.5.4.9). Catalysed by methylenetetrahydrofolate dehydrogenase (NADP+) / methenyltetrahydrofolate cyclohydrolase: folD.
(4) 10-Formyltetrahydrofolate <=> Tetrahydrofolate. Reaction R00943. No gene is listed for this step.

[Reaction sequence 3 (genes listed for only part of it)]
(1) L-Methionine => S-Adenosyl-L-methionine. Orthophosphate + Diphosphate + S-Adenosyl-L-methionine <=> ATP + L-Methionine + H2O (R00177, EC 2.5.1.6). Catalysed by S-adenosylmethionine synthetase: metK (PBN92_15275).
(2) S-Adenosyl-L-methionine => S-Adenosyl-L-homocysteine. Reaction R04858. No gene is listed for this step.
(3) S-Adenosyl-L-homocysteine => L-Homocysteine. S-Adenosyl-L-homocysteine + H2O <=> Adenosine + L-Homocysteine (R00192, EC 3.13.2.1). Catalysed by adenosylhomocysteinase: ahcY (PBN92_15280).
(4) L-Serine + L-Homocysteine => L-Cystathionine. Reaction R01290. No gene is listed for this step.

[Further reactions]
- L-Cystathionine => L-Cysteine. L-Cystathionine + H2O <=> L-Cysteine + Ammonia + 2-Oxobutanoate (R01001, EC 4.4.1.1). Catalysed by cystathionine gamma-lyase: PBN92_07890.
- 5-Methyltetrahydrofolate <=> Tetrahydrofolate. 5-Methyltetrahydrofolate + L-Homocysteine <=> Tetrahydrofolate + L-Methionine (R00946, EC 2.1.1.13). Catalysed by 5-methyltetrahydrofolate--homocysteine methyltransferase: metH (PBN92_09755).
- 5,10-Methylenetetrahydrofolate <=> Dihydrofolate. dUMP + 5,10-Methylenetetrahydrofolate <=> Dihydrofolate + dTMP (R02101, EC 2.1.1.45). Catalysed by thymidylate synthase: PBN92_04225.
- Dihydrofolate <=> Tetrahydrofolate. Tetrahydrofolate + NAD+ <=> Dihydrofolate + NADH + H+ (R00936, EC 1.5.1.3). Catalysed by dihydrofolate reductase: PBN92_04230.
- Dihydrofolate <=> Tetrahydrofolate. Tetrahydrofolate + NADP+ <=> Dihydrofolate + NADPH + H+ (R00939, EC 1.5.1.3). Catalysed by dihydrofolate reductase: PBN92_04230.
- 5,10-Methylenetetrahydrofolate => 5-Methyltetrahydrofolate. 5-Methyltetrahydrofolate + NAD+ <=> 5,10-Methylenetetrahydrofolate + NADH + H+ (R07168, EC 1.5.1.54). Catalysed by methylenetetrahydrofolate reductase (NADH): metF (PBN92_15285).
- Folinic acid => 5,10-Methenyltetrahydrofolate. ATP + Folinic acid + H+ <=> ADP + Orthophosphate + 5,10-Methenyltetrahydrofolate (R02301, EC 6.3.3.2). Catalysed by 5-formyltetrahydrofolate cyclo-ligase: PBN92_17320.
- 5,10-Methenyltetrahydrofolate => Tetrahydrofolate. 5'-Phosphoribosylglycinamide + 5,10-Methenyltetrahydrofolate + H2O <=> 5'-Phosphoribosyl-N-formylglycinamide + Tetrahydrofolate (R04326, EC 2.1.2.2). Catalysed by phosphoribosylglycinamide formyltransferase 1: purN (PBN92_11910).
- 10-Formyltetrahydrofolate => Tetrahydrofolate. 10-Formyltetrahydrofolate + H2O <=> Formate + Tetrahydrofolate (R00944, EC 3.5.1.10). Catalysed by formyltetrahydrofolate deformylase: purU (PBN92_11530).
- 10-Formyltetrahydrofolate <=> Tetrahydrofolate. 10-Formyltetrahydrofolate + 5'-Phosphoribosylglycinamide <=> Tetrahydrofolate + 5'-Phosphoribosyl-N-formylglycinamide (R04325, EC 2.1.2.2). Catalysed by phosphoribosylglycinamide formyltransferase 1: purN.
- 10-Formyltetrahydrofolate <=> Tetrahydrofolate. 10-Formyltetrahydrofolate + 1-(5'-Phosphoribosyl)-5-amino-4-imidazolecarboxamide <=> Tetrahydrofolate + 1-(5'-Phosphoribosyl)-5-formamido-4-imidazolecarboxamide (R04560, EC 2.1.2.3). Catalysed by phosphoribosylaminoimidazolecarboxamide formyltransferase / IMP cyclohydrolase: purH (PBN92_17445).
- Folate => Tetrahydrofolate. Tetrahydrofolate + 2 NAD+ <=> Folate + 2 NADH + 2 H+ (R00937, EC 1.5.1.3). Catalysed by dihydrofolate reductase: PBN92_04230.
- Folate => Tetrahydrofolate. Tetrahydrofolate + 2 NADP+ <=> Folate + 2 NADPH + 2 H+ (R00940, EC 1.5.1.3). Catalysed by dihydrofolate reductase: PBN92_04230.
- Folate <=> Dihydrofolate. Dihydrofolate + NAD+ <=> Folate + NADH + H+ (R02235, EC 1.5.1.3). Catalysed by dihydrofolate reductase: PBN92_04230.
- Folate <=> Dihydrofolate. Dihydrofolate + NADP+ <=> Folate + NADPH + H+ (R02236, EC 1.5.1.3). Catalysed by dihydrofolate reductase: PBN92_04230.

[Other genes on the map]
- lpdA (PBN92_10830): dihydrolipoyl dehydrogenase [K00382; EC 1.8.1.4]
- PBN92_17650: dihydrolipoyl dehydrogenase [K00382; EC 1.8.1.4]
- gcvH (PBN92_03595): glycine cleavage system protein GcvH [K02437]

This pathway is One carbon pool by folate - Marinobacter alkaliphilus.
KEGG pathway mall00670
Class: Metabolism > Metabolism of cofactors and vitamins

[Modules complete in this genome]
- Tetrahydrofolate biosynthesis, GTP => THF (M00126)
- Betaine biosynthesis, choline => betaine (M00555)
